1,2-propanediol degradation in Escherichia coli O83:H1 str. NRG 857C

Class: Polyol metabolism. Proteins placed by automatic annotation (unreviewed entries).

Member: phosphate propanoyltransferase (EC 2.3.1.222). Genes: NRG857_10195 (A0A0H3EIT1)
  propanoyl-CoA + phosphate = propanoyl phosphate + CoA [RHEA:28046]
